Sulfur metabolism in Pipra filicauda

Class: Energy metabolism. Proteins placed by automatic annotation (unreviewed entries).

Member: sulfite oxidase (EC 1.8.3.1). Genes: SUOX (A0A6J2H238)
  sulfite + O2 + H2O = sulfate + H2O2 [RHEA:24600]
